# Aminoacyl-tRNA biosynthesis - Parastagonospora nodorum
KEGG pathway pno00970
Organism: Parastagonospora nodorum (Eukaryotes > Fungi > Ascomycetes > Dothideomycetes)
Genes are placed on KEGG's reference pathway by orthology. The organism may not use every step.
Class: Genetic Information Processing > Translation

Reactions
L-Tyrosine => L-Tyrosyl-tRNA(Tyr). ATP + L-Tyrosine + tRNA(Tyr) <=> AMP + Diphosphate + L-Tyrosyl-tRNA(Tyr) (R02918, EC 6.1.1.1). Catalysed by tyrosyl-tRNA synthetase: SNOG_03082, SNOG_00750.
L-Alanine => L-Alanyl-tRNA. ATP + L-Alanine + tRNA(Ala) <=> AMP + Diphosphate + L-Alanyl-tRNA (R03038, EC 6.1.1.7). Catalysed by alanyl-tRNA synthetase: SNOG_04704.
L-Arginine => L-Arginyl-tRNA(Arg). ATP + L-Arginine + tRNA(Arg) <=> AMP + Diphosphate + L-Arginyl-tRNA(Arg) (R03646, EC 6.1.1.19). Catalysed by arginyl-tRNA synthetase: SNOG_03717 (SNOG_03718), SNOG_14853.
L-Asparagine => L-Asparaginyl-tRNA(Asn). ATP + L-Asparagine + tRNA(Asn) <=> AMP + Diphosphate + L-Asparaginyl-tRNA(Asn) (R03648, EC 6.1.1.22). Catalysed by asparaginyl-tRNA synthetase: SNOG_02712, SNOG_14517.
L-Asparaginyl-tRNA(Asn) => L-Aspartyl-tRNA(Asn). L-Asparaginyl-tRNA(Asn) + L-Glutamate + Orthophosphate + ADP <=> L-Aspartyl-tRNA(Asn) + L-Glutamine + ATP + H2O (R04212, EC 6.3.5.6). Catalysed by aspartyl-tRNA(Asn)/glutamyl-tRNA(Gln) amidotransferase subunit A: SNOG_02120; aspartyl-tRNA(Asn)/glutamyl-tRNA(Gln) amidotransferase subunit B: SNOG_03274.
L-Cysteine => L-Cysteinyl-tRNA(Cys). ATP + L-Cysteine + tRNA(Cys) <=> AMP + Diphosphate + L-Cysteinyl-tRNA(Cys) (R03650, EC 6.1.1.16). Catalysed by cysteinyl-tRNA synthetase: SNOG_10992.
L-Glutamine => Glutaminyl-tRNA. ATP + L-Glutamine + tRNA(Gln) <=> AMP + Diphosphate + Glutaminyl-tRNA (R03652, EC 6.1.1.18). Catalysed by glutaminyl-tRNA synthetase: SNOG_05848.
Glutaminyl-tRNA => L-Glutamyl-tRNA(Gln). Glutaminyl-tRNA + L-Glutamate + Orthophosphate + ADP <=> L-Glutamyl-tRNA(Gln) + L-Glutamine + ATP + H2O (R03905, EC 6.3.5.7). Catalysed by aspartyl-tRNA(Asn)/glutamyl-tRNA(Gln) amidotransferase subunit A: SNOG_02120; aspartyl-tRNA(Asn)/glutamyl-tRNA(Gln) amidotransferase subunit B: SNOG_03274.
Glycine => Glycyl-tRNA(Gly). ATP + Glycine + tRNA(Gly) <=> AMP + Diphosphate + Glycyl-tRNA(Gly) (R03654, EC 6.1.1.14). Catalysed by glycyl-tRNA synthetase: SNOG_09144.
L-Histidine => L-Histidyl-tRNA(His). ATP + L-Histidine + tRNA(His) <=> AMP + Diphosphate + L-Histidyl-tRNA(His) (R03655, EC 6.1.1.21). Catalysed by histidyl-tRNA synthetase: SNOG_00367.
L-Isoleucine => L-Isoleucyl-tRNA(Ile). ATP + L-Isoleucine + tRNA(Ile) <=> AMP + Diphosphate + L-Isoleucyl-tRNA(Ile) (R03656, EC 6.1.1.5). Catalysed by isoleucyl-tRNA synthetase: SNOG_11841, SNOG_00408.
L-Leucine => L-Leucyl-tRNA. ATP + L-Leucine + tRNA(Leu) <=> AMP + Diphosphate + L-Leucyl-tRNA (R03657, EC 6.1.1.4). Catalysed by leucyl-tRNA synthetase: SNOG_07648, SNOG_01135.
L-Lysine => L-Lysyl-tRNA. ATP + L-Lysine + tRNA(Lys) <=> AMP + Diphosphate + L-Lysyl-tRNA (R03658, EC 6.1.1.6). Catalysed by lysyl-tRNA synthetase, class II: SNOG_11387, SNOG_09538.
L-Methionine => L-Methionyl-tRNA. ATP + L-Methionine + tRNA(Met) <=> AMP + Diphosphate + L-Methionyl-tRNA (R03659, EC 6.1.1.10). Catalysed by methionyl-tRNA synthetase: SNOG_03482 (SNOG_03483), SNOG_05286.
L-Methionyl-tRNA + 10-Formyltetrahydrofolate <=> Tetrahydrofolate + N-Formylmethionyl-tRNA (R03940, EC 2.1.2.9). Catalysed by methionyl-tRNA formyltransferase: SNOG_05294.
L-Phenylalanine => L-Phenylalanyl-tRNA(Phe). ATP + L-Phenylalanine + tRNA(Phe) <=> AMP + Diphosphate + L-Phenylalanyl-tRNA(Phe) (R03660, EC 6.1.1.20). Catalysed by phenylalanyl-tRNA synthetase alpha chain: SNOG_07527, SNOG_07528, SNOG_00592; phenylalanyl-tRNA synthetase beta chain: SNOG_11918.
L-Proline => L-Prolyl-tRNA(Pro). ATP + L-Proline + tRNA(Pro) <=> AMP + Diphosphate + L-Prolyl-tRNA(Pro) (R03661, EC 6.1.1.15). Catalysed by prolyl-tRNA synthetase: SNOG_06993, SNOG_14060.
L-Serine => L-Seryl-tRNA(Ser). ATP + L-Serine + tRNA(Ser) <=> AMP + Diphosphate + L-Seryl-tRNA(Ser) (R03662, EC 6.1.1.11). Catalysed by seryl-tRNA synthetase: SNOG_09430, SNOG_06457.
L-Threonine => L-Threonyl-tRNA(Thr). ATP + L-Threonine + tRNA(Thr) <=> AMP + Diphosphate + L-Threonyl-tRNA(Thr) (R03663, EC 6.1.1.3). Catalysed by threonyl-tRNA synthetase: SNOG_12019, SNOG_14207.
L-Tryptophan => L-Tryptophanyl-tRNA(Trp). ATP + L-Tryptophan + tRNA(Trp) <=> AMP + Diphosphate + L-Tryptophanyl-tRNA(Trp) (R03664, EC 6.1.1.2). Catalysed by tryptophanyl-tRNA synthetase: SNOG_09100, SNOG_05462.
L-Valine => L-Valyl-tRNA(Val). ATP + L-Valine + tRNA(Val) <=> AMP + Diphosphate + L-Valyl-tRNA(Val) (R03665, EC 6.1.1.9). Catalysed by valyl-tRNA synthetase: SNOG_04518 (SNOG_04517).
L-Aspartate => L-Aspartyl-tRNA(Asp). tRNA(Asp) + L-Aspartate + ATP <=> L-Aspartyl-tRNA(Asp) + Diphosphate + AMP (R05577, EC 6.1.1.12). Catalysed by aspartyl-tRNA synthetase: SNOG_00694; aspartyl-tRNA synthetase: SNOG_15430, SNOG_00355; ergosteryl-3beta-O-L-aspartate synthase: SNOG_04267.
L-Glutamate => L-Glutamyl-tRNA(Glu). tRNA(Glu) + L-Glutamate + ATP <=> L-Glutamyl-tRNA(Glu) + Diphosphate + AMP (R05578, EC 6.1.1.17). Catalysed by glutamyl-tRNA synthetase: SNOG_16120.
L-Serine => L-Seryl-tRNA(Sec). ATP + L-Serine + tRNA(Sec) <=> AMP + Diphosphate + L-Seryl-tRNA(Sec) (R08218, EC 6.1.1.11). Catalysed by seryl-tRNA synthetase: SNOG_09430, SNOG_06457.

Other genes on the map
SNOGt05: tRNA-Ala [K14218]
SNOGt25: tRNA-Arg [K14219]
SNOGt13: tRNA-Arg [K14219]
SNOGt14: tRNA-Arg [K14219]
SNOGt17: tRNA-Asn [K14220]
SNOGt21: tRNA-Asp [K14221]
SNOGt12: tRNA-Cys [K14222]
SNOGt08: tRNA-Gln [K14223]
SNOGt04: tRNA-Glu [K14224]
SNOGt20: tRNA-Gly [K14225]
SNOGt09: tRNA-His [K14226]
SNOGt24: tRNA-Ile [K14227]
SNOGt07: tRNA-Leu [K14228]
SNOGt15: tRNA-Leu [K14228]
SNOGt19: tRNA-Lys [K14229]
SNOGt03: tRNA-Met [K14230]
SNOGt02: tRNA-Met [K14230]
SNOGt10: tRNA-Met [K14230]
SNOGt06: tRNA-Phe [K14231]
SNOGt27: tRNA-Pro [K14232]
SNOGt26: tRNA-Ser [K14233]
SNOGt22: tRNA-Ser [K14233]
SNOGt01: tRNA-Thr [K14234]
SNOGt16: tRNA-Tyr [K14236]
SNOGt18: tRNA-Val [K14237]
SNOGt11: tRNA-Val [K14237]
SNOGt23: tRNA-Trp [K14238]
